# Non-homologous end-joining - Ornithinimicrobium faecis
KEGG pathway ofa03450
Organism: Ornithinimicrobium faecis (Prokaryotes > Bacteria > Actinomycetota > Ornithinimicrobium)
Derived from the reference map by orthology, which does not show that the pathway is active here.
Class: Genetic Information Processing > Replication and repair

[Genes]
* ligD (NF556_09580): bifunctional non-homologous end joining protein LigD [K01971; EC 6.5.1.1]
* ligD (NF556_18650): (GenBank) non-homologous end-joining DNA ligase [K01971; EC 6.5.1.1]
* ligD (NF556_18655): (GenBank) non-homologous end-joining DNA ligase [K01971; EC 6.5.1.1]
